EMBL GEMs Myxococcus fulvus HW 1: Alanine and Aspartate Metabolism
Organism: Myxococcus fulvus HW 1
6 reactions and 11 genes.
The model file names no subsystems; reactions are grouped by the subsystem or pathway that their identifiers have in BiGG, VMH, KEGG or MetaCyc, so a group may be only a fragment of its pathway.

- L-Alanine ⇌ D-Alanine in the cytosol. Alanine racemase (EC 5.1.1.1), encoded by WP_043709949.1 or WP_043711041.1.
- 2-Oxoglutarate + L-Alanine ⇌ L-Glutamate + Pyruvate in the cytosol. L-alanine transaminase (EC 2.6.1.2), encoded by WP_013935583.1 or WP_050989147.1.
- 2-Oxoglutarate + L-Aspartate ⇌ L-Glutamate + Oxaloacetate in the cytosol. Aspartate transaminase (EC 2.6.1.1), encoded by WP_013935297.1 or WP_013935583.1 or WP_013936300.1 or WP_013936326.1 or WP_013939947.1 or WP_050989147.1.
- 4-Phospho-L-aspartate + H+ + NADPH → L-Aspartate 4-semialdehyde + NADP+ + Phosphate in the cytosol. Aspartate semialdehyde dehydrogenase  irreversible (EC 1.2.1.11), encoded by WP_013939624.1.
- L-Asparagine + H2O → L-Aspartate + Ammonium in the cytosol. L-asparaginase (EC 3.5.1.38), encoded by WP_013935658.1.
- L-Aspartate + ATP + L-Glutamine + H2O → AMP + L-Asparagine + L-Glutamate + H+ + Diphosphate in the cytosol. Asparagine synthase (glutamine-hydrolysing) (EC 6.3.5.4), encoded by WP_043710907.1.

Genes: WP_043709949.1, WP_043711041.1, WP_013935583.1, WP_050989147.1, WP_013939624.1, WP_013935658.1, WP_043710907.1, WP_013935297.1, WP_013936300.1, WP_013936326.1, WP_013939947.1